# Fatty acid biosynthesis - Aminobacter niigataensis
KEGG pathway anj00061
Organism: Aminobacter niigataensis (Prokaryotes > Bacteria > Alphaproteobacteria > Aminobacter)
The steps and any description are KEGG's general ones. This genome's genes are matched to them by orthology.
Class: Metabolism > Lipid metabolism

[Fatty acid biosynthesis, elongation (module M00083, complete in this genome)]
Step 1: Acetyl-[acyl-carrier protein] + Malonyl-[acyl-carrier protein] => Acetoacetyl-[acp]. Acetyl-[acyl-carrier protein] + Malonyl-[acyl-carrier protein] <=> Acetoacetyl-[acp] + CO2 + Acyl-carrier protein (R04355, EC 2.3.1.179, 2.3.1.41). Catalysed by 3-oxoacyl-[acyl-carrier-protein] synthase I: fabB (AMD1_0014), AMD1_3436; 3-oxoacyl-[acyl-carrier-protein] synthase II: fabF (AMD1_2965), fabF (AMD1_2966), fabF (AMD1_4229).
Step 2: Acetoacetyl-[acp] <=> (3R)-3-Hydroxybutanoyl-[acyl-carrier protein]. (3R)-3-Hydroxybutanoyl-[acyl-carrier protein] + NADP+ <=> Acetoacetyl-[acp] + NADPH + H+ (R04533, EC 1.1.1.100). Catalysed by 3-oxoacyl-[acyl-carrier protein] reductase: fabG (AMD1_3218), fabG (AMD1_4231), tsaC (AMD1_4694).
Step 3: (3R)-3-Hydroxybutanoyl-[acyl-carrier protein] <=> But-2-enoyl-[acyl-carrier protein]. (3R)-3-Hydroxybutanoyl-[acyl-carrier protein] <=> But-2-enoyl-[acyl-carrier protein] + H2O (R04428, EC 4.2.1.59). Catalysed by 3-hydroxyacyl-[acyl-carrier protein] dehydratase / trans-2-decenoyl-[acyl-carrier protein] isomerase: fabA (AMD1_0013); 3-hydroxyacyl-[acyl-carrier-protein] dehydratase: fabZ (AMD1_3291).
Step 4: But-2-enoyl-[acyl-carrier protein] <=> Butyryl-[acp]. Butyryl-[acp] + NAD+ <=> But-2-enoyl-[acyl-carrier protein] + NADH + H+ (R04429, EC 1.3.1.9). Catalysed by enoyl-[acyl-carrier protein] reductase I: fabI (AMD1_0015), fabI (AMD1_4550). Alternatively: Butyryl-[acp] + NADP+ <=> But-2-enoyl-[acyl-carrier protein] + NADPH + H+ (R04430, EC 1.3.1.10). Catalysed by enoyl-[acyl-carrier protein] reductase I: fabI.
Step 5: Butyryl-[acp] + Malonyl-[acyl-carrier protein] => 3-Oxohexanoyl-[acp]. Butyryl-[acp] + Malonyl-[acyl-carrier protein] <=> 3-Oxohexanoyl-[acp] + CO2 + Acyl-carrier protein (R04952, EC 2.3.1.179, 2.3.1.41). Catalysed by 3-oxoacyl-[acyl-carrier-protein] synthase I: fabB, AMD1_3436; 3-oxoacyl-[acyl-carrier-protein] synthase II: fabF.
Step 6: 3-Oxohexanoyl-[acp] <=> (3R)-3-Hydroxyhexanoyl-[acyl-carrier protein]. (3R)-3-Hydroxyhexanoyl-[acyl-carrier protein] + NADP+ <=> 3-Oxohexanoyl-[acp] + NADPH + H+ (R04953, EC 1.1.1.100). Catalysed by 3-oxoacyl-[acyl-carrier protein] reductase: fabG, tsaC.
Step 7: (3R)-3-Hydroxyhexanoyl-[acyl-carrier protein] <=> trans-Hex-2-enoyl-[acp]. (3R)-3-Hydroxyhexanoyl-[acyl-carrier protein] <=> trans-Hex-2-enoyl-[acp] + H2O (R04954, EC 4.2.1.59). Catalysed by 3-hydroxyacyl-[acyl-carrier protein] dehydratase / trans-2-decenoyl-[acyl-carrier protein] isomerase: fabA; 3-hydroxyacyl-[acyl-carrier-protein] dehydratase: fabZ.
Step 8: trans-Hex-2-enoyl-[acp] <=> Hexanoyl-[acp]. Hexanoyl-[acp] + NAD+ <=> trans-Hex-2-enoyl-[acp] + NADH + H+ (R04955, EC 1.3.1.9). Catalysed by enoyl-[acyl-carrier protein] reductase I: fabI. Alternatively: Hexanoyl-[acp] + NADP+ <=> trans-Hex-2-enoyl-[acp] + NADPH + H+ (R04956, EC 1.3.1.10). Catalysed by enoyl-[acyl-carrier protein] reductase I: fabI.
Step 9: Hexanoyl-[acp] + Malonyl-[acyl-carrier protein] => 3-Oxooctanoyl-[acp]. Hexanoyl-[acp] + Malonyl-[acyl-carrier protein] <=> 3-Oxooctanoyl-[acp] + CO2 + Acyl-carrier protein (R04957, EC 2.3.1.179, 2.3.1.41). Catalysed by 3-oxoacyl-[acyl-carrier-protein] synthase I: fabB, AMD1_3436; 3-oxoacyl-[acyl-carrier-protein] synthase II: fabF.
Step 10: 3-Oxooctanoyl-[acp] <=> (3R)-3-Hydroxyoctanoyl-[acyl-carrier protein]. (3R)-3-Hydroxyoctanoyl-[acyl-carrier protein] + NADP+ <=> 3-Oxooctanoyl-[acp] + NADPH + H+ (R04536, EC 1.1.1.100). Catalysed by 3-oxoacyl-[acyl-carrier protein] reductase: fabG, tsaC.
Step 11: (3R)-3-Hydroxyoctanoyl-[acyl-carrier protein] <=> trans-Oct-2-enoyl-[acp]. (3R)-3-Hydroxyoctanoyl-[acyl-carrier protein] <=> trans-Oct-2-enoyl-[acp] + H2O (R04537, EC 4.2.1.59). Catalysed by 3-hydroxyacyl-[acyl-carrier protein] dehydratase / trans-2-decenoyl-[acyl-carrier protein] isomerase: fabA; 3-hydroxyacyl-[acyl-carrier-protein] dehydratase: fabZ.
Step 12: trans-Oct-2-enoyl-[acp] <=> Octanoyl-[acp]. Octanoyl-[acp] + NAD+ <=> trans-Oct-2-enoyl-[acp] + NADH + H+ (R04958, EC 1.3.1.9). Catalysed by enoyl-[acyl-carrier protein] reductase I: fabI. Alternatively: Octanoyl-[acp] + NADP+ <=> trans-Oct-2-enoyl-[acp] + NADPH + H+ (R04959, EC 1.3.1.10). Catalysed by enoyl-[acyl-carrier protein] reductase I: fabI.
Step 13: Octanoyl-[acp] + Malonyl-[acyl-carrier protein] => 3-Oxodecanoyl-[acp]. Octanoyl-[acp] + Malonyl-[acyl-carrier protein] <=> 3-Oxodecanoyl-[acp] + CO2 + Acyl-carrier protein (R04960, EC 2.3.1.179, 2.3.1.41). Catalysed by 3-oxoacyl-[acyl-carrier-protein] synthase I: fabB, AMD1_3436; 3-oxoacyl-[acyl-carrier-protein] synthase II: fabF.
Step 14: 3-Oxodecanoyl-[acp] <=> (3R)-3-Hydroxydecanoyl-[acyl-carrier protein]. (3R)-3-Hydroxydecanoyl-[acyl-carrier protein] + NADP+ <=> 3-Oxodecanoyl-[acp] + NADPH (R04534, EC 1.1.1.100). Catalysed by 3-oxoacyl-[acyl-carrier protein] reductase: fabG, tsaC.
Step 15: (3R)-3-Hydroxydecanoyl-[acyl-carrier protein] <=> trans-Dec-2-enoyl-[acp]. (3R)-3-Hydroxydecanoyl-[acyl-carrier protein] <=> trans-Dec-2-enoyl-[acp] + H2O (R04535, EC 4.2.1.59). Catalysed by 3-hydroxyacyl-[acyl-carrier protein] dehydratase / trans-2-decenoyl-[acyl-carrier protein] isomerase: fabA; 3-hydroxyacyl-[acyl-carrier-protein] dehydratase: fabZ.
Step 16: trans-Dec-2-enoyl-[acp] <=> Decanoyl-[acp]. Decanoyl-[acp] + NAD+ <=> trans-Dec-2-enoyl-[acp] + NADH + H+ (R04961, EC 1.3.1.9). Catalysed by enoyl-[acyl-carrier protein] reductase I: fabI. Alternatively: Decanoyl-[acp] + NADP+ <=> trans-Dec-2-enoyl-[acp] + NADPH + H+ (R04962, EC 1.3.1.10). Catalysed by enoyl-[acyl-carrier protein] reductase I: fabI.
Step 17: Decanoyl-[acp] + Malonyl-[acyl-carrier protein] => 3-Oxododecanoyl-[acp]. Decanoyl-[acp] + Malonyl-[acyl-carrier protein] <=> 3-Oxododecanoyl-[acp] + CO2 + Acyl-carrier protein (R04963, EC 2.3.1.179, 2.3.1.41). Catalysed by 3-oxoacyl-[acyl-carrier-protein] synthase I: fabB, AMD1_3436; 3-oxoacyl-[acyl-carrier-protein] synthase II: fabF.
Step 18: 3-Oxododecanoyl-[acp] <=> (3R)-3-Hydroxydodecanoyl-[acyl-carrier protein]. (3R)-3-Hydroxydodecanoyl-[acyl-carrier protein] + NADP+ <=> 3-Oxododecanoyl-[acp] + NADPH + H+ (R04964, EC 1.1.1.100). Catalysed by 3-oxoacyl-[acyl-carrier protein] reductase: fabG, tsaC.
Step 19: (3R)-3-Hydroxydodecanoyl-[acyl-carrier protein] <=> trans-Dodec-2-enoyl-[acp]. (3R)-3-Hydroxydodecanoyl-[acyl-carrier protein] <=> trans-Dodec-2-enoyl-[acp] + H2O (R04965, EC 4.2.1.59). Catalysed by 3-hydroxyacyl-[acyl-carrier protein] dehydratase / trans-2-decenoyl-[acyl-carrier protein] isomerase: fabA; 3-hydroxyacyl-[acyl-carrier-protein] dehydratase: fabZ.
Step 20: trans-Dodec-2-enoyl-[acp] <=> Dodecanoyl-[acyl-carrier protein]. Dodecanoyl-[acyl-carrier protein] + NAD+ <=> trans-Dodec-2-enoyl-[acp] + NADH + H+ (R04724, EC 1.3.1.9). Catalysed by enoyl-[acyl-carrier protein] reductase I: fabI. Alternatively: Dodecanoyl-[acyl-carrier protein] + NADP+ <=> trans-Dodec-2-enoyl-[acp] + NADPH + H+ (R04725, EC 1.3.1.10). Catalysed by enoyl-[acyl-carrier protein] reductase I: fabI.
Step 21: Dodecanoyl-[acyl-carrier protein] + Malonyl-[acyl-carrier protein] => 3-Oxotetradecanoyl-[acp]. Dodecanoyl-[acyl-carrier protein] + Malonyl-[acyl-carrier protein] <=> 3-Oxotetradecanoyl-[acp] + CO2 + Acyl-carrier protein (R04726, EC 2.3.1.179, 2.3.1.41). Catalysed by 3-oxoacyl-[acyl-carrier-protein] synthase I: fabB, AMD1_3436; 3-oxoacyl-[acyl-carrier-protein] synthase II: fabF.
Step 22: 3-Oxotetradecanoyl-[acp] <=> (3R)-3-Hydroxytetradecanoyl-[acyl-carrier protein]. (3R)-3-Hydroxytetradecanoyl-[acyl-carrier protein] + NADP+ <=> 3-Oxotetradecanoyl-[acp] + NADPH + H+ (R04566, EC 1.1.1.100). Catalysed by 3-oxoacyl-[acyl-carrier protein] reductase: fabG, tsaC.
Step 23: (3R)-3-Hydroxytetradecanoyl-[acyl-carrier protein] <=> trans-Tetradec-2-enoyl-[acp]. (3R)-3-Hydroxytetradecanoyl-[acyl-carrier protein] <=> trans-Tetradec-2-enoyl-[acp] + H2O (R04568, EC 4.2.1.59). Catalysed by 3-hydroxyacyl-[acyl-carrier protein] dehydratase / trans-2-decenoyl-[acyl-carrier protein] isomerase: fabA; 3-hydroxyacyl-[acyl-carrier-protein] dehydratase: fabZ.
Step 24: trans-Tetradec-2-enoyl-[acp] <=> Tetradecanoyl-[acp]. Tetradecanoyl-[acp] + NAD+ <=> trans-Tetradec-2-enoyl-[acp] + NADH + H+ (R04966, EC 1.3.1.9). Catalysed by enoyl-[acyl-carrier protein] reductase I: fabI. Alternatively: Tetradecanoyl-[acp] + NADP+ <=> trans-Tetradec-2-enoyl-[acp] + NADPH + H+ (R04967, EC 1.3.1.10). Catalysed by enoyl-[acyl-carrier protein] reductase I: fabI.
Step 25: Tetradecanoyl-[acp] + Malonyl-[acyl-carrier protein] => 3-Oxohexadecanoyl-[acp]. Tetradecanoyl-[acp] + Malonyl-[acyl-carrier protein] <=> 3-Oxohexadecanoyl-[acp] + CO2 + Acyl-carrier protein (R04968, EC 2.3.1.179, 2.3.1.41). Catalysed by 3-oxoacyl-[acyl-carrier-protein] synthase I: fabB, AMD1_3436; 3-oxoacyl-[acyl-carrier-protein] synthase II: fabF.
Step 26: 3-Oxohexadecanoyl-[acp] <=> (3R)-3-Hydroxypalmitoyl-[acyl-carrier protein]. (3R)-3-Hydroxypalmitoyl-[acyl-carrier protein] + NADP+ <=> 3-Oxohexadecanoyl-[acp] + NADPH + H+ (R04543, EC 1.1.1.100). Catalysed by 3-oxoacyl-[acyl-carrier protein] reductase: fabG, tsaC.
Step 27: (3R)-3-Hydroxypalmitoyl-[acyl-carrier protein] <=> trans-Hexadec-2-enoyl-[acp]. (3R)-3-Hydroxypalmitoyl-[acyl-carrier protein] <=> trans-Hexadec-2-enoyl-[acp] + H2O (R04544, EC 4.2.1.59). Catalysed by 3-hydroxyacyl-[acyl-carrier protein] dehydratase / trans-2-decenoyl-[acyl-carrier protein] isomerase: fabA; 3-hydroxyacyl-[acyl-carrier-protein] dehydratase: fabZ.
Step 28: trans-Hexadec-2-enoyl-[acp] <=> Hexadecanoyl-[acp]. Hexadecanoyl-[acp] + NAD+ <=> trans-Hexadec-2-enoyl-[acp] + NADH + H+ (R04969, EC 1.3.1.9). Catalysed by enoyl-[acyl-carrier protein] reductase I: fabI. Alternatively: Hexadecanoyl-[acp] + NADP+ <=> trans-Hexadec-2-enoyl-[acp] + NADPH + H+ (R04970, EC 1.3.1.10). Catalysed by enoyl-[acyl-carrier protein] reductase I: fabI.

[Fatty acid biosynthesis, initiation (module M00082, complete in this genome)]
Step 1: Acetyl-CoA <=> Malonyl-CoA. ATP + Acetyl-CoA + HCO3- <=> ADP + Orthophosphate + Malonyl-CoA (R00742, EC 6.4.1.2). Catalysed by acetyl-CoA carboxylase, biotin carboxylase subunit: accC (AMD1_3783); acetyl-CoA carboxylase carboxyl transferase subunit alpha: accA (AMD1_1685); acetyl-CoA carboxylase carboxyl transferase subunit beta: accD (AMD1_0784); acetyl-CoA carboxylase biotin carboxyl carrier protein: accB (AMD1_3782).
Step 2: Malonyl-CoA => Malonyl-[acyl-carrier protein]. Malonyl-CoA + Acyl-carrier protein <=> CoA + Malonyl-[acyl-carrier protein] (R01626, EC 2.3.1.39). Catalysed by [acyl-carrier-protein] S-malonyltransferase: fabD (AMD1_4232).
Step 3: From the substrate of step 1: Acetyl-CoA => Acetyl-[acyl-carrier protein]. Reaction R01624. No gene is listed for this step.
Step 4: Acetyl-[acyl-carrier protein] + Malonyl-[acyl-carrier protein] => Acetoacetyl-[acp]. Reaction R04355 (fabB, AMD1_3436, fabF), as in step 1 of module M00083.
- Alternative to steps 3-4: Acetyl-CoA + Malonyl-[acyl-carrier protein] => Acetoacetyl-[acp]. Acetyl-CoA + Malonyl-[acyl-carrier protein] <=> Acetoacetyl-[acp] + CoA + CO2 (R10707, EC 2.3.1.180). Catalysed by 3-oxoacyl-[acyl-carrier-protein] synthase III: fabH (AMD1_3911), fabH (AMD1_3967).

[Further reactions]
- Hexadecanoic acid => Palmitoyl-CoA. ATP + Hexadecanoic acid + CoA <=> AMP + Palmitoyl-CoA + Diphosphate (R01280, EC 6.2.1.3). Catalysed by long-chain-fatty-acid---CoA ligase: AMD1_0513, AMD1_5024.
- Acyl-[acyl-carrier protein] + Malonyl-[acyl-carrier protein] => 3-Oxoacyl-[acyl-carrier protein]. Acyl-[acyl-carrier protein] + Malonyl-[acyl-carrier protein] <=> 3-Oxoacyl-[acyl-carrier protein] + CO2 + Acyl-carrier protein (R02768, EC 2.3.1.179, 2.3.1.41). Catalysed by 3-oxoacyl-[acyl-carrier-protein] synthase I: fabB, AMD1_3436; 3-oxoacyl-[acyl-carrier-protein] synthase II: fabF.
- 3-Oxoacyl-[acyl-carrier protein] <=> (3R)-3-Hydroxyacyl-[acyl-carrier protein]. (3R)-3-Hydroxyacyl-[acyl-carrier protein] + NADP+ <=> 3-Oxoacyl-[acyl-carrier protein] + NADPH + H+ (R02767, EC 1.1.1.100). Catalysed by 3-oxoacyl-[acyl-carrier protein] reductase: fabG, tsaC.
- (3R)-3-Hydroxyacyl-[acyl-carrier protein] <=> trans-2,3-Dehydroacyl-[acyl-carrier protein]. (3R)-3-Hydroxyacyl-[acyl-carrier protein] <=> trans-2,3-Dehydroacyl-[acyl-carrier protein] + H2O (R10208, EC 4.2.1.59). Catalysed by 3-hydroxyacyl-[acyl-carrier protein] dehydratase / trans-2-decenoyl-[acyl-carrier protein] isomerase: fabA; 3-hydroxyacyl-[acyl-carrier-protein] dehydratase: fabZ.
- trans-2,3-Dehydroacyl-[acyl-carrier protein] <=> Acyl-[acyl-carrier protein]. Acyl-[acyl-carrier protein] + NAD+ <=> trans-2,3-Dehydroacyl-[acyl-carrier protein] + NADH + H+ (R01403, EC 1.3.1.9). Catalysed by enoyl-[acyl-carrier protein] reductase I: fabI.
- trans-2,3-Dehydroacyl-[acyl-carrier protein] <=> Acyl-[acyl-carrier protein]. Acyl-[acyl-carrier protein] + NADP+ <=> trans-2,3-Dehydroacyl-[acyl-carrier protein] + NADPH + H+ (R01404, EC 1.3.1.10). Catalysed by enoyl-[acyl-carrier protein] reductase I: fabI.
- Hexadecanoyl-[acp] + Malonyl-[acyl-carrier protein] => 3-Oxostearoyl-[acp]. Hexadecanoyl-[acp] + Malonyl-[acyl-carrier protein] <=> 3-Oxostearoyl-[acp] + Acyl-carrier protein + CO2 (R07762, EC 2.3.1.179, 2.3.1.41). Catalysed by 3-oxoacyl-[acyl-carrier-protein] synthase I: fabB, AMD1_3436; 3-oxoacyl-[acyl-carrier-protein] synthase II: fabF.
- 3-Oxostearoyl-[acp] <=> (3R)-3-Hydroxyoctadecanoyl-[acyl-carrier protein]. 3-Oxostearoyl-[acp] + NADPH + H+ <=> (3R)-3-Hydroxyoctadecanoyl-[acyl-carrier protein] + NADP+ (R07763, EC 1.1.1.100). Catalysed by 3-oxoacyl-[acyl-carrier protein] reductase: fabG, tsaC.
- (3R)-3-Hydroxyoctadecanoyl-[acyl-carrier protein] <=> (2E)-Octadecenoyl-[acp]. (3R)-3-Hydroxyoctadecanoyl-[acyl-carrier protein] <=> (2E)-Octadecenoyl-[acp] + H2O (R07764, EC 2.3.1.-, 4.2.1.-). Catalysed by 3-hydroxyacyl-[acyl-carrier-protein] dehydratase: fabZ.
- (2E)-Octadecenoyl-[acp] <=> Octadecanoyl-[acyl-carrier protein]. (2E)-Octadecenoyl-[acp] + NADH + H+ <=> Octadecanoyl-[acyl-carrier protein] + NAD+ (R07765, EC 1.3.1.9). Catalysed by enoyl-[acyl-carrier protein] reductase I: fabI.
- trans-Dec-2-enoyl-[acp] <=> cis-Dec-3-enoyl-[acp] (R07639, EC 5.3.3.14). Catalysed by 3-hydroxyacyl-[acyl-carrier protein] dehydratase / trans-2-decenoyl-[acyl-carrier protein] isomerase: fabA.
- Long-chain fatty acid => Long-chain acyl-CoA. ATP + Long-chain fatty acid + CoA <=> AMP + Diphosphate + Long-chain acyl-CoA (R00390, EC 6.2.1.3). Catalysed by long-chain-fatty-acid---CoA ligase: AMD1_0513, AMD1_5024.

[Other genes on the map]
- acpP (AMD1_4230): acyl carrier protein [K02078]

[Modules complete in this genome]
- beta-Oxidation, acyl-CoA synthesis (M00086)
- Fatty acid biosynthesis, initiation (M00082)
- Fatty acid biosynthesis, elongation (M00083)
